# Escherichia coli BEN5202

Carbohydrate-active enzymes of this genome, by CAZy family (locus or protein name [GenBank protein]).
Taxonomy ID: 562
Lineage: cellular organisms; Bacteria; Pseudomonadati; Pseudomonadota; Gammaproteobacteria; Enterobacterales; Enterobacteriaceae; Escherichia
Glycoside Hydrolases (GH) in 56 proteins; GlycosylTransferases (GT) in 43 proteins; Carbohydrate Esterases (CE) in 6 proteins; Carbohydrate-Binding Modules (CBM) in 9 proteins

GH1
  APEC5202_2856 (AscB) [VZZ89203.1]
  APEC5202_4084 (BglB) [VZZ90431.1]
  APEC5202_3050 (BglA) [VZZ89397.1]
  APEC5202_1567 (BglA) [VZZ87914.1]
GH2
  APEC5202_1514 (UidA) [VZZ87861.1]
  APEC5202_0323 (LacZ) [VZZ86670.1]
  APEC5202_3389 (EbgA) [VZZ89736.1]
GH3
  APEC5202_2151 (BglX) [VZZ88498.1]
  APEC5202_1044 (NagZ) [VZZ87391.1]
GH4
  APEC5202_4576 (MelA) [VZZ90922.1]
  APEC5202_1399 (ChbF) [VZZ87746.1]
GH8
  APEC5202_3845 (BcsZ) [VZZ90192.1]
GH13
  APEC5202_4718 (TreC) [VZZ91064.1]
  APEC5202_1211 (AmyA) [VZZ87558.1]
  APEC5202_1729 (YcjM) [VZZ88076.1]
  APEC5202_4010 (MalS) [VZZ90357.1]
GH19
  APEC5202_2531 [VZZ88878.1]
GH23
  APEC5202_1909 (EmtA) [VZZ88256.1]
  APEC5202_4917 (SlT) [VZZ91263.1]
  APEC5202_3112 (MltC) [VZZ89459.1]
  APEC5202_2625 (YfhD) [VZZ88972.1]
GH23+CBM50+CBM50
  APEC5202_0205 (MltD) [VZZ86552.1]
GH24
  APEC5202_1142 (YdfQ) [VZZ87489.1]
  APEC5202_4452 (YdfQ) [VZZ90798.1]
  APEC5202_1985 (YbcS) [VZZ88332.1]
  APEC5202_1814 (YdfQ) [VZZ88161.1]
  APEC5202_2710 [VZZ89057.1]
GH25
  APEC5202_2121 (YegX) [VZZ88468.1]
GH31
  APEC5202_3920 (YicI) [VZZ90267.1]
GH32
  APEC5202_3366 (RafD) [VZZ89713.1]
GH33
  APEC5202_0599 [VZZ86946.1]
GH36
  APEC5202_3368 (RafA) [VZZ89715.1]
GH37
  APEC5202_3833 (TreF) [VZZ90180.1]
  APEC5202_1900 (TreA) [VZZ88247.1]
GH58
  APEC5202_2533 [VZZ88880.1]
  APEC5202_2366 (fragment) [VZZ88713.1]
  APEC5202_2369 (fragment) [VZZ88716.1]
GH63
  APEC5202_3393 (YgjK) [VZZ89740.1]
GH65
  APEC5202_1721 (YcjT) [VZZ88068.1]
GH73
  APEC5202_1018 (FlgJ) [VZZ87365.1]
GH77
  APEC5202_3706 (MalQ) [VZZ90053.1]
GH102
  APEC5202_2954 (MltA) [VZZ89301.1]
GH103
  APEC5202_2841 (MltB) [VZZ89188.1]
GH104
  APEC5202_2770 [VZZ89117.1]
  APEC5202_2391 (R) [VZZ88738.1]
GH186
  APEC5202_0985 (MdoG) [VZZ87332.1]
  APEC5202_1661 (MdoD) [VZZ88008.1]
GHnc
  APEC5202_PB0074 [VZZ91626.1]
  APEC5202_PA0194 (YubQ) [VZZ91467.1]
  APEC5202_4011 (BaX) [VZZ90358.1]
  APEC5202_1034 (YceG) [VZZ87381.1]
GT1
  APEC5202_PA0092 (IroB) [VZZ91365.1]
GT2
  APEC5202_2080 (WcaA) [VZZ88427.1]
  APEC5202_0963 (PgaC) [VZZ87310.1]
  APEC5202_2076 (WcaE) [VZZ88423.1]
  APEC5202_2052 (WegQ) [VZZ88399.1]
  APEC5202_0986 (MdoH) [VZZ87333.1]
  APEC5202_3961 (WaaV) [VZZ90308.1]
  APEC5202_3847 (BcsA) [VZZ90194.1]
  APEC5202_3968 (YibD) [VZZ90315.1]
  APEC5202_2272 (YfbF) [VZZ88619.1]
GT4
  APEC5202_2071 (WcaI) [VZZ88418.1]
  APEC5202_2065 (WcaL) [VZZ88412.1]
  APEC5202_2051 [VZZ88398.1]
  APEC5202_3955 (WaaG) [VZZ90302.1]
  APEC5202_2055 [VZZ88402.1]
GT5
  APEC5202_3728 (GlgA) [VZZ90075.1]
GT8
  APEC5202_3958 (WaaJ) [VZZ90305.1]
  APEC5202_3957 (WaaI) [VZZ90304.1]
  APEC5202_3960 (WaaW) [VZZ90307.1]
GT9
  APEC5202_3964 (WaaF) [VZZ90311.1]
  APEC5202_3954 (WaaQ) [VZZ90301.1]
  APEC5202_3963 (WaaC) [VZZ90310.1]
GT19
  APEC5202_0181 (LpxB) [VZZ86528.1]
GT20
  APEC5202_1240 (OtsA) [VZZ87587.1]
GT26
  APEC5202_4147 (RffM) [VZZ90494.1]
GT28
  APEC5202_0088 (MurG) [VZZ86435.1]
GT30
  APEC5202_3953 (KdtA) [VZZ90300.1]
GT35
  APEC5202_3727 (GlgP) [VZZ90074.1]
  APEC5202_3707 (MalP) [VZZ90054.1]
GT38
  APEC5202_3187 (NeuS) [VZZ89534.1]
GT51
  APEC5202_3685 (MrcA) [VZZ90032.1]
  APEC5202_0150 (MrcB) [VZZ86497.1]
  APEC5202_3506 (MtgA) [VZZ89853.1]
  APEC5202_2590 (PbpC) [VZZ88937.1]
GT56
  APEC5202_4145 (RffT) [VZZ90492.1]
GT83
  APEC5202_2275 (ArnT) [VZZ88622.1]
GT107+GT107
  APEC5202_3185 (KpsC) [VZZ89532.1]
GT119
  APEC5202_0087 (FtsW) [VZZ86434.1]
  APEC5202_0568 (MrdB) [VZZ86915.1]
GT120
  APEC5202_4146 (WzyE) [VZZ90493.1]
GT121
  APEC5202_3962 (WaaL) [VZZ90309.1]
GTnc
  APEC5202_0503 (NfrB) [VZZ86850.1]
  APEC5202_2078 (WcaC) [VZZ88425.1]
CE4+GH153
  APEC5202_0964 (PgaB) [VZZ87311.1]
CE8
  APEC5202_0681 (YbhC) [VZZ87028.1]
CE9
  APEC5202_0594 (NagA) [VZZ86941.1]
  APEC5202_3439 (AgaA) [VZZ89786.1]
CE11
  APEC5202_0094 (LpxC) [VZZ86441.1]
CEnc
  APEC5202_4832 (YjhS) [VZZ91178.1]
CBM5+CBM5+CBM5+CBM5+CBM5+GH18
  APEC5202_3631 (ChiA) [VZZ89978.1]
CBM34+GH13
  APEC5202_0369 (MalZ) [VZZ86716.1]
CBM48+GH13
  APEC5202_3730 (GlgX) [VZZ90077.1]
  APEC5202_3731 (GlgB) [VZZ90078.1]
CBM50
  APEC5202_1276 (YebA) [VZZ87623.1]
  APEC5202_3012 (YgeR) [VZZ89359.1]
  APEC5202_2805 (YgaU) [VZZ89152.1]
  APEC5202_2888 (NlpD) [VZZ89235.1]